# Protein biosynthesis > organelle machinery > plastidial ribosome > large ribosomal subunit proteome > component psRPL35

Organism: Ceratophyllum demersum
Source: MapMan bin assignment (PLAZA 5.0)

Genes assigned to this bin (2):
- CDE02G1547
- CDE05G2121

Identifier: 17.7.2.1.30
Parent bin: Protein biosynthesis > organelle machinery > plastidial ribosome > large ribosomal subunit proteome
